One subsystem of EMBL GEMs Ilyobacter polytropus DSM 2926, a genome-scale metabolic model of Ilyobacter polytropus DSM 2926: 5 reactions and 10 genes.
The model file names no subsystems; reactions are grouped by the subsystem or pathway that their identifiers have in BiGG, VMH, KEGG or MetaCyc, so a group may be only a fragment of its pathway.

- L-Lactate + Ubiquinone-8 => Pyruvate + Ubiquinol-8 in the cytosol. L-Lactate dehydrogenase (ubiquinone) (EC 1.1.2.3), encoded by WP_013387200.1.
- H+ + Nicotinamide adenine dinucleotide phosphate - reduced + Ubiquinone-8 => Nicotinamide adenine dinucleotide phosphate + Ubiquinol-8 in the cytosol. NADPH Quinone Reductase (Ubiquinone-8), encoded by WP_013387397.1.
- H+ + Nicotinamide adenine dinucleotide phosphate - reduced + Ubiquinone => Nicotinamide adenine dinucleotide phosphate + Ubiquinol in the cytosol. QRr, encoded by WP_013388920.1.
- 2-Demethylmenaquinol 8 [cytosol] + H+ [extracellular space] + Trimethylamine N-oxide [extracellular space] => 2-Demethylmenaquinone 8 [cytosol] + H2O [extracellular space] + Trimethylamine [extracellular space]. Trimethylamine N-oxide reductase (demethylmenaquinol 8), no gene assigned.
- H+ + Nicotinamide adenine dinucleotide phosphate - reduced + Oxidized thioredoxin => Nicotinamide adenine dinucleotide phosphate + Reduced thioredoxin in the cytosol. Thioredoxin reductase (NADPH) (EC 1.8.1.9), encoded by WP_013388820.1 or WP_013388837.1 or WP_013388883.1 or WP_013388892.1 or WP_083789078.1 or WP_083789125.1 or (WP_013388132.1 and WP_013388892.1) or (WP_013388837.1 and WP_013388892.1).

Subsystem: Oxidative Phosphorylation